Amino acid metabolism > biosynthesis > aspartate family > aspartate-derived amino acids > lysine > diaminopimelate decarboxylase
Sequoiadendron giganteum, MapMan bin assignment (PLAZA 5.0)

Identifier: 4.1.2.2.3.5
Parent bin: Amino acid metabolism > biosynthesis > aspartate family > aspartate-derived amino acids > lysine

Genes assigned to this bin (5):
SEGI_12812, SEGI_13472, SEGI_14006, SEGI_30541, SEGI_39868
